Tyrosine, Tryptophan, and Phenylalanine Metabolism in Hydrogenimonas thermophila EP1 55 1
Subsystem of EMBL GEMs Hydrogenimonas thermophila EP1 55 1, a genome-scale metabolic model of Hydrogenimonas thermophila EP1 55 1. It holds 19 reactions and 21 genes.
The model file names no subsystems; reactions are grouped by the subsystem or pathway that their identifiers have in BiGG, VMH, KEGG or MetaCyc, so a group may be only a fragment of its pathway.

reaction | equation | compartment | EC | gene rule | PMID
3-deoxy-D-arabino-heptulosonate 7-phosphate synthetase | D-Erythrose 4-phosphate + H2O + Phosphoenolpyruvate => 2-Dehydro-3-deoxy-D-arabino-heptonate 7-phosphate + Phosphate | cytosol | 2.5.1.54 | WP_092911228.1 | -
3-dehydroquinate synthase | 2-Dehydro-3-deoxy-D-arabino-heptonate 7-phosphate => 3-Dehydroquinate + Phosphate | cytosol | 4.2.3.4 | WP_092911632.1 | -
3-dehydroquinate dehydratase, irreversible | 3-Dehydroquinate => 3-Dehydroshikimate + H2O | cytosol | 4.2.1.10 | WP_092910679.1 | -
Shikimate dehydrogenase | 3-Dehydroshikimate + H+ + Nicotinamide adenine dinucleotide phosphate - reduced <=> Nicotinamide adenine dinucleotide phosphate + Shikimate | cytosol | 1.1.1.282 | WP_092911210.1 | -
Shikimate kinase | ATP + Shikimate => ADP + H+ + Shikimate 5-phosphate | cytosol | 2.7.1.71 | WP_092910086.1 | -
3-phosphoshikimate 1-carboxyvinyltransferase | Phosphoenolpyruvate + Shikimate 5-phosphate <=> 5-O-(1-Carboxyvinyl)-3-phosphoshikimate + Phosphate | cytosol | 2.5.1.19 | WP_092912706.1 | -
Chorismate synthase | 5-O-(1-Carboxyvinyl)-3-phosphoshikimate => Chorismate + Phosphate | cytosol | 4.2.3.5 | WP_092914125.1 | -
Anthranilate synthase | Chorismate + L-Glutamine => Anthranilate + L-Glutamate + H+ + Pyruvate | cytosol | 4.1.3.27 | WP_092911212.1 or WP_092912030.1 or WP_092912825.1 or (WP_092911212.1 and WP_092913940.1) | -
Anthranilate phosphoribosyltransferase | Anthranilate + 5-Phospho-alpha-D-ribose 1-diphosphate => Diphosphate + N-(5-Phospho-D-ribosyl)anthranilate | cytosol | 2.4.2.18 | WP_092911212.1 or WP_092912030.1 or WP_092913775.1 | -
Phosphoribosylanthranilate isomerase (irreversible) | N-(5-Phospho-D-ribosyl)anthranilate => 1-(2-Carboxyphenylamino)-1-deoxy-D-ribulose 5-phosphate | cytosol | 5.3.1.24 | WP_092911579.1 | -
Indole-3-glycerol-phosphate synthase | 1-(2-Carboxyphenylamino)-1-deoxy-D-ribulose 5-phosphate + H+ => C'-(3-Indolyl)-glycerol 3-phosphate + CO2 + H2O | cytosol | 4.1.1.48 | WP_092911317.1 | -
Tryptophan synthase (indoleglycerol phosphate) | C'-(3-Indolyl)-glycerol 3-phosphate + L-Serine => Glyceraldehyde 3-phosphate + H2O + L-Tryptophan | cytosol | 4.2.1.20 | WP_092913361.1 or (WP_092913174.1 and WP_092913361.1) | -
Tryptophan synthase (indoleglycerol phosphate) | C'-(3-Indolyl)-glycerol 3-phosphate => Glyceraldehyde 3-phosphate + Indole | cytosol | 4.2.1.20 | WP_092913361.1 | -
Tryptophan synthase (indole) | Indole + L-Serine => H2O + L-Tryptophan | cytosol | 4.2.1.20 | WP_092913174.1 | -
Phenylalanine transaminase | 2-Oxoglutarate + L-Phenylalanine <=> L-Glutamate + Phenylpyruvate | cytosol | 2.6.1.9 | WP_092912450.1 or WP_092913013.1 or WP_092914284.1 | -
Tyrosine transaminase | 2-Oxoglutarate + L-Tyrosine <=> 3-(4-Hydroxyphenyl)pyruvate + L-Glutamate | cytosol | 2.6.1.1, 2.6.1.5, 2.6.1.57 | WP_092912450.1 or WP_092914284.1 | -
Chorismate mutase | Chorismate => Prephenate | cytosol | 5.4.99.5 | WP_092912452.1 | -
Prephenate dehydrogenase | Nicotinamide adenine dinucleotide + Prephenate => 3-(4-Hydroxyphenyl)pyruvate + CO2 + Nicotinamide adenine dinucleotide - reduced | cytosol | 1.3.1.12 | WP_092913576.1 | -
Prephenate dehydratase | H+ + Prephenate => CO2 + H2O + Phenylpyruvate | cytosol | 4.2.1.91 | WP_092912452.1 | -

Genes: WP_092911212.1, WP_092912030.1, WP_092913775.1, WP_092912825.1, WP_092913940.1, WP_092912452.1, WP_092914125.1, WP_092911228.1, WP_092911632.1, WP_092910679.1, WP_092911317.1, WP_092912450.1, WP_092913013.1, WP_092914284.1, WP_092913576.1, WP_092911579.1, WP_092912706.1, WP_092911210.1, WP_092910086.1, WP_092913361.1, WP_092913174.1